# RNA biosynthesis > transcriptional activation > NF-Y transcription factor complex > NF-YB component

Organism: Arabidopsis thaliana
Source: MapMan bin assignment (Mercator4 X4, Ensembl Plants 39)

Genes assigned to this bin (9):
- LEC1 (Histone superfamily protein)
- NF-YB1 (nuclear factor Y, subunit B1)
- NF-YB10 (nuclear factor Y, subunit B10)
- NF-YB2 (nuclear factor Y, subunit B2)
- NF-YB4 (nuclear factor Y, subunit B4)
- NF-YB5 (nuclear factor Y, subunit B5)
- NF-YB6 (nuclear factor Y, subunit B6)
- NF-YB7 (nuclear factor Y, subunit B7)
- NF-YB8 (nuclear factor Y, subunit B8)

Identifier: 15.7.54.2
Parent bin: RNA biosynthesis > transcriptional activation > NF-Y transcription factor complex
